Organism: Fragaria vesca
Source: MapMan bin assignment (PLAZA 5.0)

Genes assigned to this bin (1):
- FvH4_3g22520

MapMan bin: Chromatin organisation > DNA methylation > ROS1-mediated DNA demethylation > ROS1-recruitment complex > transposon-derived factor HDP1
Identifier: 12.5.3.2.4
Parent bin: Chromatin organisation > DNA methylation > ROS1-mediated DNA demethylation > ROS1-recruitment complex
